Vesicle trafficking > retrograde trafficking > Coat protein I (COPI) coatomer machinery > coat protein complex
Manihot esculenta, MapMan bin assignment (MapMan store resource 540)

Identifier: 22.2.1.1
Parent bin: Vesicle trafficking > retrograde trafficking > Coat protein I (COPI) coatomer machinery
Child terms with annotated genes: Vesicle trafficking > retrograde trafficking > Coat protein I (COPI) coatomer machinery > coat protein complex > subunit alpha (3); Vesicle trafficking > retrograde trafficking > Coat protein I (COPI) coatomer machinery > coat protein complex > subunit beta2 (2); Vesicle trafficking > retrograde trafficking > Coat protein I (COPI) coatomer machinery > coat protein complex > subunit epsilon (2); Vesicle trafficking > retrograde trafficking > Coat protein I (COPI) coatomer machinery > coat protein complex > cargo adaptor F-subcomplex (10)

Vesicle trafficking > retrograde trafficking > Coat protein I (COPI) coatomer machinery > coat protein complex > subunit alpha (3):
- LOC110606569 (coatomer subunit alpha-1)
- LOC110613889 (coatomer subunit alpha-1)
- LOC110626846 (coatomer subunit alpha-1)

Vesicle trafficking > retrograde trafficking > Coat protein I (COPI) coatomer machinery > coat protein complex > subunit beta2 (2):
LOC110613546, LOC110625813

Vesicle trafficking > retrograde trafficking > Coat protein I (COPI) coatomer machinery > coat protein complex > subunit epsilon (2):
LOC110600232, LOC110616626

Vesicle trafficking > retrograde trafficking > Coat protein I (COPI) coatomer machinery > coat protein complex > cargo adaptor F-subcomplex (10):
- LOC110612882 (coatomer subunit zeta-1)
- LOC110610319 (coatomer subunit beta-1)
- LOC110603344 (coatomer subunit beta-1)
- LOC110609328 (coatomer subunit delta)
- LOC110601969 (coatomer subunit gamma)
- LOC110605586 (coatomer subunit zeta-1)
- LOC110601098 (coatomer subunit zeta-1)
- LOC110626149 (coatomer subunit zeta-1)
- LOC110605199 (coatomer subunit gamma-2)
- LOC110600089 (coatomer subunit delta)
